AGORA2 Enterococcus phoeniculicola ATCC BAA 412: genome-scale metabolic model of Enterococcus phoeniculicola ATCC BAA 412 (version 2.01)
AGORA2 reconstructs the metabolism of human-associated microbes: drafts from KBase/ModelSEED refined with the DEMETER pipeline (Heinken et al. 2023, PMID 36658342).

The model has 1246 reactions, 1126 metabolites and 1054 genes. Metabolites by compartment: cytosol 980, extracellular space 146.

Subsystems (reactions, genes):
- Transport, extracellular: 162, 246
- Glycerophospholipid metabolism: 156, 23
- Exchange/demand reaction: 156, 116
- Fatty acid synthesis: 95, 7
- Cell wall biosynthesis: 72, 28
- Nucleotide interconversion: 58, 36
- Glycolysis/gluconeogenesis: 30, 69
- Pyrimidine synthesis: 22, 16
- Pentose phosphate pathway: 22, 41
- Starch and sucrose metabolism: 20, 36
- Folate metabolism: 20, 22
- Pyruvate metabolism: 19, 37
- Valine, leucine, and isoleucine metabolism: 18, 14
- Arginine and proline metabolism: 18, 29
- Peptide metabolism: 18, 5
- Glycine, serine, alanine, and threonine metabolism: 16, 23
- Fructose and mannose metabolism: 16, 18
- Aminosugar metabolism: 15, 22
- Reactions with no subsystem: 15, 27
- Methionine and cysteine metabolism: 14, 22
- Pyrimidine catabolism: 14, 11
- Pentose and glucuronate interconversions: 13, 24
- Purine catabolism: 12, 10
- Citric acid cycle: 11, 14
- Purine synthesis: 11, 12
- Alanine and aspartate metabolism: 11, 13
- Phenylalanine metabolism: 11, 13
- NAD metabolism: 11, 9
- CoA synthesis: 10, 11
- Inositol phosphate metabolism: 10, 15
- Vitamin B12 metabolism: 10, 5
- Thiamine metabolism: 10, 17
- Lysine metabolism: 9, 13
- Fatty acid oxidation: 9, 7
- Propanoate metabolism: 8, 8
- Galactose metabolism: 8, 14
- Vitamin B6 metabolism: 7, 10
- Tyrosine metabolism: 6, 11
- Butanoate metabolism: 6, 12
- Glyoxylate and dicarboxylate metabolism: 6, 9
- Plant polysaccharide degradation: 5, 17
- Terpenoid backbone biosynthesis: 5, 5
- Squalene and cholesterol synthesis: 5, 7
- Vitamin B2 metabolism: 5, 5
- Histidine metabolism: 5, 5
- Nucleotide salvage pathway: 4, 4
- Glutathione metabolism: 4, 7
- Others: 4, 8
- Cholesterol metabolism: 4, 4
- Unassigned: 4, 9
- Ubiquinone and other terpenoid-quinone biosynthesis: 3, 2
- Biotin metabolism: 3, 5
- Heme synthesis: 3, 3
- Urea cycle: 3, 4
- Glutamate metabolism: 3, 3
- Benzoate degradation: 2, 3
- Ascorbate and aldarate metabolism: 2, 2
- Drug metabolism: 2, 2
- Nucleotide sugar metabolism: 2, 2
- Lipopolysaccharide biosynthesis: 2, 2
- ROS detoxification: 2, 3
- Sulfur metabolism: 2, 5
- Methane metabolism: 1, 1
- Beta-alanine metabolism: 1, 1
- Tryptophan metabolism: 1, 2
- Heparan sulfate degradation: 1, 6
- tRNA Charging: 1, 1
- Miscellaneous: 1, 1
- Biosynthesis of siderophore group nonribosomal peptides: 1, 1
- O-glycan degradation: 1, 15
- Nitrogen metabolism: 1, 1
- Oxidative phosphorylation: 1, 2
- Vitamin A metabolism: 1, 5
- Lipoate metabolism: 1, 3
- Carbon fixation in photosynthetic organisms: 1, 1
- Selenoamino acid metabolism: 1, 1
- Steroid metabolism: 1, 1
- CoA catabolism: 1, 1
- Bile acid synthesis: 1, 5

Biomass reaction biomass078: 0.0079397 10-Formyltetrahydrofolate + 0.0079397 2-Demethylmenaquinone 8 + 0.0079397 5-Methyltetrahydrofolate + 0.0079397 acyl carrier protein + 0.0018061 Peptidoglycan polymer (n subunits) + 0.0079397 Adenosylcobalamin + 0.0018061 Anteisoheptadecanoyllipoteichoic acid (n=24), linked, unsubstituted + 0.0018061 Anteisoheptadecanoyllipoteichoic acid (n=24), linked, N-acetyl-D-glucosamine + 0.0018061 Anteisoheptadecanoyllipoteichoic acid (n=24), linked, D-alanine substituted + 0.0018061 Anteisoheptadecanoyllipoteichoic acid (n=24), linked, glucose substituted + 0.26756 L-alanine + 0.0079397 S-Adenosyl-L-methionine + 0.1934 L-arginine + 0.14833 L-asparagine + 0.14833 L-aspartate + 41.2914 ATP + 0.0079397 calcium(2+) + 0.0079397 Chloride + 0.0085871 cardiolipin (tetraoctadecanoyl, n-C18:0) + 0.0085871 cardiolipin (14-methyl-hexadecanoyl, anteiso-C17) + 0.0085871 cardiolipin (15-methyl-hexadecanoyl, iso-C17) + 0.0079397 Coenzyme A + 0.0079397 Co2+ + 0.026124 CTP + 0.0079397 Cu2+ + 0.056954 L-cysteine + 0.017096 dATP + 0.0097811 dCTP + 0.0097811 dGTP + DNA replication + 0.017096 dTTP + 0.0079397 Flavin adenine dinucleotide oxidized + 0.0079397 Fe2+ + 0.0079397 Fe3+ + 0.26101 L-glutamine + 0.26101 L-glutamate + 0.40933 Glycine + 0.0018061 glycerol teichoic acid (n=45), linked, unsubstituted + 0.0018061 glycerol teichoic acid (n=45), linked, D-ala substituted + 0.0018061 glycerol teichoic acid (n=45), linked, glucose substituted + 0.0079397 Reduced glutathione + 0.042403 GTP + 41.257 proton + 0.081948 L-histidine + 0.0018061 Isoheptadecanoyllipoteichoic acid (n=24), linked, unsubstituted + 0.0018061 Isoheptadecanoyllipoteichoic acid (n=24), linked, N-acetyl-D-glucosamine + 0.0018061 Isoheptadecanoyllipoteichoic acid (n=24), linked, D-alanine substituted + 0.0018061 Isoheptadecanoyllipoteichoic acid (n=24), linked, glucose substituted + 0.27043 L-isoleucine + 0.0079397 potassium + 0.34746 L-leucine + 0.3237 L-lysine + 0.1135 L-methionine + 0.0079397 magnesium + 0.0079397 Mn2+ + 0.0079397 Menaquinone 8 + 0.0079397 Nicotinamide adenine dinucleotide + 0.0079397 Nicotinamide adenine dinucleotide phosphate + 0.0085871 phosphatidylethanolamine (dioctadecanoyl, n-C18:0) + 0.0085871 Phosphatidylethanolamine (14-methyl-hexadecanoyl, anteiso-C17) + 0.0085871 Phosphatidylethanolamine (15-methyl-hexadecanoyl, iso-C17) + 0.0085871 Phosphatidylglycerol (dioctadecanoyl, n-C18:0) + 0.0085871 Phosphatidylglycerol (14-methyl-hexadecanoyl, anteiso-C17) + 0.0085871 Phosphatidylglycerol (15-methyl-hexadecanoyl, iso-C17) + 0.17619 L-phenylalanine + 0.0079397 Protoheme + 0.16103 L-proline + Protein biosynthesis + 0.0079397 Putrescine + 0.0079397 Pyridoxal 5-phosphate + 0.0079397 Ubiquinone-8 + 0.0079397 Riboflavin + RNA transcription + 0.21675 L-serine + 0.0079397 Siroheme + 0.0079397 sulfate + 0.0079397 Spermidine + 0.0018061 Stearoyllipoteichoic acid (n=24), linked, unsubstituted + 0.0018061 Stearoyllipoteichoic acid (n=24), linked, N-acetyl-D-glucosamine + 0.0018061 Stearoyllipoteichoic acid (n=24), linked, D-alanine substituted + 0.0018061 Stearoyllipoteichoic acid (n=24), linked, glucose substituted + 0.0018061 minor teichoic acid (acetylgalactosamine glucose phosphate, n=30) + 0.0079397 5,6,7,8-Tetrahydrofolate + 0.0079397 Thiamine diphosphate + 0.18684 L-threonine + 0.054496 L-tryptophan + 0.11104 L-tyrosine + 0.0018061 Undecaprenyl diphosphate + 0.001806 UDP-D-glucuronate + 0.028225 UTP + 0.30772 L-valine + 0.0079397 Zinc => 0.0072242 Peptidoglycan polymer (n-1 subunits) + 41.257 ADP + 0.0079397 apoprotein + Produced biomass + 0.0079397 Cobinamide + 0.0079397 5,6-Dimethylbenzimidazole + 45.354 Water + 41.2491 hydrogenphosphate + 0.1849 Diphosphate